Organism: Staphylococcus piscifermentans. Proteins placed by automatic annotation (unreviewed entries).

Sub-pathway: 5-phospho-alpha-D-ribose 1-diphosphate from D-ribose 5-phosphate (route I)
Step 1 of 1: ribose-phosphate diphosphokinase (EC 2.7.6.1). Genes: prs (SPI02_18360, A0A239UHJ0)
  D-ribose 5-phosphate + ATP = 5-phospho-alpha-D-ribose 1-diphosphate + AMP + H(+) [RHEA:15609]

Not placed at a step:
Member: phosphopentomutase (EC 5.4.2.7). Genes: deoB (SPI02_14260, A0A239TL70)
  2-deoxy-alpha-D-ribose 1-phosphate = 2-deoxy-D-ribose 5-phosphate [RHEA:27658]
  alpha-D-ribose 1-phosphate = D-ribose 5-phosphate [RHEA:18793]

Pathway: 5-phospho-alpha-D-ribose 1-diphosphate biosynthesis (metabolic intermediate biosynthesis) in Staphylococcus piscifermentans.
